# Tryptophan metabolism - Hordeum vulgare subsp. vulgare (domesticated barley)
KEGG pathway hvg00380
Organism: Hordeum vulgare subsp. vulgare (domesticated barley) (Eukaryotes > Plants > Monocots > Grass family)
Derived from the reference map by orthology, which does not show that the pathway is active here.
Class: Metabolism > Amino acid metabolism

Melatonin biosynthesis, plants, tryptophan => serotonin => melatonin (module M00936, complete in this genome):
(1) L-Tryptophan => Tryptamine. L-Tryptophan <=> Tryptamine + CO2 (R00685, EC 4.1.1.105, 4.1.1.28). Catalysed by aromatic-L-amino-acid/L-tryptophan decarboxylase: 123395782, 123405419, 123410774, 123411584, 123412543, 123412624, 123431051, 123431052, 123431053, 123439232, 123440596, 123440597, 123440599.
(2) Tryptamine => Serotonin. Tryptamine + [Reduced NADPH---hemoprotein reductase] + Oxygen <=> Serotonin + [Oxidized NADPH---hemoprotein reductase] + H2O (R12659, EC 1.14.14.186). Catalysed by tryptamine 5-hydroxylase: 123402530.
(3) Serotonin => N-Acetylserotonin. Acetyl-CoA + Serotonin <=> CoA + N-Acetylserotonin (R02911, EC 2.3.1.87). Catalysed by aralkylamine N-acetyltransferase: 123408659, 123444590.
(4) N-Acetylserotonin => Melatonin. S-Adenosyl-L-methionine + N-Acetylserotonin <=> S-Adenosyl-L-homocysteine + Melatonin (R03130, EC 2.1.1.4). Catalysed by caffeic acid 3-O-methyltransferase / acetylserotonin O-methyltransferase / flavone 3'-O-methyltransferase: 123410642; acetylserotonin O-methyltransferase, plant: 123425413.

Further reactions:
- 5-Hydroxy-L-tryptophan => Serotonin. 5-Hydroxy-L-tryptophan <=> Serotonin + CO2 (R02701, EC 4.1.1.28). Catalysed by aromatic-L-amino-acid/L-tryptophan decarboxylase: 123395782, 123405419, 123410774, 123411584, 123412543, 123412624, 123431051, 123431052, 123431053, 123439232, 123440596, 123440597, 123440599.
- 3-Hydroxyanthranilate => Cinnavalininate. 2 3-Hydroxyanthranilate + 4 Oxygen <=> Cinnavalininate + 2 Superoxide + 2 Hydrogen peroxide + 2 H+ (R02670, EC 1.11.1.6). Catalysed by catalase: 123402406.
- Indole-3-acetaldehyde => Indole-3-acetate. Indole-3-acetaldehyde + NAD+ + H2O <=> Indole-3-acetate + NADH + H+ (R02678, EC 1.2.1.3). Catalysed by aldehyde dehydrogenase (NAD+): 123403743, 123403750, 123403756, 123403936, 123404360, 123413388, 123427382, 123447931, 123452913; aldehyde dehydrogenase family 7 member A1: 123397407.
- Indolepyruvate => Indole-3-acetate. Indolepyruvate + NADPH + H+ + Oxygen <=> Indole-3-acetate + NADP+ + H2O + CO2 (R10181, EC 1.14.13.168). Catalysed by indole-3-pyruvate monooxygenase: 123397720, 123399000, 123399706, 123401346, 123406193, 123407667, 123408851, 123410027, 123410109, 123410110, 123410111, 123410524, 123411032, 123411852, 123412077, 123412114, 123413406, 123413407, 123413510, 123425924, 123428319, 123431144, 123431491, 123439664, 123440033, 123440209, 123447029.
- (Indol-3-yl)acetamide => Indole-3-acetate. (Indol-3-yl)acetamide + H2O <=> Indole-3-acetate + Ammonia (R03096, EC 3.5.1.4). Catalysed by amidase: 123451684.
- L-Tryptophan => Indolepyruvate. L-Tryptophan + Pyruvate <=> Indolepyruvate + L-Alanine (R10180, EC 2.6.1.99). Catalysed by L-tryptophan---pyruvate aminotransferase: 123407837, 123414958, 123426597, 123442807.
- 2-Oxoadipate => Glutaryl-CoA. 2-Oxoadipate + CoA + NAD+ <=> Glutaryl-CoA + CO2 + NADH + H+ (R01933, EC 1.2.1.-). Catalysed by dihydrolipoyl dehydrogenase: 123409249, 123426077, 123426241; 2-oxoglutarate dehydrogenase E2 component (dihydrolipoamide succinyltransferase): 123424427, 123447739.
- Crotonoyl-CoA => (S)-3-Hydroxybutanoyl-CoA. (S)-3-Hydroxybutanoyl-CoA <=> Crotonoyl-CoA + H2O (R03026, EC 4.2.1.17). Catalysed by enoyl-CoA hydratase: 123448810.
- Acetoacetyl-CoA => Acetyl-CoA. 2 Acetyl-CoA <=> CoA + Acetoacetyl-CoA (R00238, EC 2.3.1.9). Catalysed by acetyl-CoA C-acetyltransferase: 123395371, 123442359.
- 5-Hydroxykynurenine => 5-Hydroxykynurenamine. 5-Hydroxykynurenamine + CO2 <=> 5-Hydroxykynurenine (R04909, EC 4.1.1.28). Catalysed by aromatic-L-amino-acid/L-tryptophan decarboxylase: 123395782, 123405419, 123410774, 123411584, 123412543, 123412624, 123431051, 123431052, 123431053, 123439232, 123440596, 123440597, 123440599.
- 5-Hydroxyindoleacetaldehyde => 5-Hydroxyindoleacetate. 5-Hydroxyindoleacetaldehyde + NAD+ + H2O <=> 5-Hydroxyindoleacetate + H+ + NADH (R04903, EC 1.2.1.3). Catalysed by aldehyde dehydrogenase (NAD+): 123403743, 123403750, 123403756, 123403936, 123404360, 123413388, 123427382, 123447931, 123452913; aldehyde dehydrogenase family 7 member A1: 123397407.

Modules complete in this genome:
- Melatonin biosynthesis, plants, tryptophan => serotonin => melatonin (M00936)
